Vesicle trafficking > post-Golgi trafficking > clathrin coated vesicle (CCV) machinery > TPLATE cargo co-adaptor complex > component TML
Schrenkiella parvula, MapMan bin assignment (PLAZA 5.0)

Identifier: 22.3.1.7.2
Parent bin: Vesicle trafficking > post-Golgi trafficking > clathrin coated vesicle (CCV) machinery > TPLATE cargo co-adaptor complex

Genes assigned to this bin (1):
- Sp6g19170
